Phenylalanine metabolism - Novilysobacter avium
KEGG pathway lavi00360
Organism: Novilysobacter avium (Prokaryotes > Bacteria > other Gammaproteobacteria > Novilysobacter)
The steps and any description are KEGG's general ones. This genome's genes are matched to them by orthology.
Class: Metabolism > Amino acid metabolism

Reactions
* trans-Cinnamate => cis-3-(3-Carboxyethenyl)-3,5-cyclohexadiene-1,2-diol. trans-Cinnamate + Oxygen + NADH + H+ <=> cis-3-(3-Carboxyethenyl)-3,5-cyclohexadiene-1,2-diol + NAD+ (R06783, EC 1.14.12.19). Catalysed by 3-phenylpropionate/trans-cinnamate dioxygenase ferredoxin component: INQ42_04115.
* Phenylacetic acid => Phenylacetyl-CoA. ATP + Phenylacetic acid + CoA <=> AMP + Diphosphate + Phenylacetyl-CoA (R02539, EC 6.2.1.30). Catalysed by phenylacetate-CoA ligase: INQ42_12570.
* Phenylpropanoate => cis-3-(Carboxy-ethyl)-3,5-cyclo-hexadiene-1,2-diol. Phenylpropanoate + Oxygen + NADH + H+ <=> cis-3-(Carboxy-ethyl)-3,5-cyclo-hexadiene-1,2-diol + NAD+ (R06782, EC 1.14.12.19). Catalysed by 3-phenylpropionate/trans-cinnamate dioxygenase ferredoxin component: INQ42_04115.
* Phenylpyruvate <=> L-Phenylalanine. L-Phenylalanine + 2-Oxoglutarate <=> Phenylpyruvate + L-Glutamate (R00694, EC 2.6.1.1, 2.6.1.57, 2.6.1.9). Catalysed by aspartate aminotransferase: INQ42_02710; histidinol-phosphate aminotransferase: INQ42_05235; aromatic-amino-acid transaminase: INQ42_07625.
* D-Phenylalanine => Phenylpyruvate. D-Phenylalanine + H2O + Quinone <=> Phenylpyruvate + Ammonia + Hydroquinone (R01374, EC 1.4.5.1). Catalysed by D-amino-acid dehydrogenase: INQ42_01030, INQ42_11270.
* Phenylpyruvate => 2-Hydroxyphenylacetate. Phenylpyruvate + Oxygen <=> 2-Hydroxyphenylacetate + CO2 (R01372, EC 1.13.11.27). Catalysed by 4-hydroxyphenylpyruvate dioxygenase: hppD (INQ42_01680).
* Phenethylamine <=> Phenylacetaldehyde. Phenethylamine + Oxygen + H2O <=> Phenylacetaldehyde + Ammonia + Hydrogen peroxide (R02613, EC 1.4.3.4). Catalysed by monoamine oxidase: INQ42_12510.
* L-Phenylalanine => L-Tyrosine. Tetrahydrobiopterin + L-Phenylalanine + Oxygen <=> Dihydrobiopterin + L-Tyrosine + H2O (R01795, EC 1.14.16.1). Catalysed by phenylalanine-4-hydroxylase: INQ42_00135.
